Organism: Canis lupus familiaris
Source: Rat Genome Database Pathway Ontology annotations
Evidence codes: ISO sequence orthology

Genes annotated directly (1):
- LHCGR (luteinizing hormone/choriogonadotropin receptor): ISO PMID:2502842

Further genes annotated to more specific terms (271):
PTH1R PIK3R6 ADCY5 STAT5A TIMP3 CRK MAS1 MRAP2 GRK5 ADCY7 BCL2 PIK3CG ADIPOR1 EDN2 RAPGEF1 PRKCA RHOQ OXTR GNAQ VAV2 MAP2K2 PTPN1 EZR IGFBP6 AKAP7
MC1R YWHAE BCL2L1 FOS EXOC4 MRAP NPR3 NCK2 PLCB3 GRB14 AVPR1A PXN GCGR PTPRF SOS1 ADCY1 FSHB CPE EXOC2 OLR1 CREB1 CRHR1 CRHBP MGRN1 PLA2G4A
EXOC7 STAT3 GNAS INSR ENPP1 MC5R SRC NPR2 PAM ARRB2 HCRT PCSK2 MME GNAI2 GNG12 BCAR1 CYSLTR1 LOC403934 DUSP1 HCRTR1 ADCY4 IGFBP1 EPOR IGFBP3 CRHR2
MAPK14 MYH9 BAD IGFALS LEP PTK2B RAC1 PRKCG SDC3 RHOA SST SGK1 EXOC1 PTPN11 MAP2K1 SHC1 PLCB1 PLCG2 MMP1 PRKCB TRIP10 MAPK8 UCN AKT1 CRKL
NPPA CMA1 ADIPOR2 AQP2 ACE2 GNA14 GRB10 GHR GNAI1 AVP GNA11 INPP5D SH2B3 PRKCH AVPR2 HRAS NHERF1 GRK3 ESR1 COL1A2 ACE GRB2 ADIPOQ ADCY8 SOCS1
NFATC3 IRS2 BTK GNAZ AGTRAP LYN GRK6 IRS4 AKT2 JAK2 CCL2 ARRB1 ADCY3 ZBTB16 ATRN SLC9A1 MYO5B CBL RAF1 EIF4EBP1 EXOC6 SH2B2 MAPK1 MAPK3 EDNRA
GHSR ECE1 ADCY2 PTPRA MC4R AVPR1B ENPEP HCRTR2 TYK2 MC2R PRKD1 RACK1 EXOC3 PDPK1 PRKCI CRH ASIP NCK1 IGF1 FOXO3 F2RL2 LNPEP PLCG1 PTPN6 PRKACB
CYSLTR2 GNA15 PLCB2 SDC1 SSTR1 ARAP1 SNAP23 VAMP2 NPPC UCN3 SORBS1 PTH NOS2 LEPR EDN3 MTUS1 GNAL IGF2 SOCS3 GNAO1 EXOC5 APLN PRKCZ GNA12 RPS6KB1
GAB1 SIPA1 PPP1CA PRKCQ GNB1 ANPEP SH2B1 CGA TRPC6 AGTR1 NFKB1 IRS1 PRKCD STAT5B RNPEP ADCY6 EDNRB NPPB LHB ATRNL1 SOCS7 GNAI3 JUN YWHAZ RAP1A
PDE4D IGFBP2 STAT1 PARD6A RASA1 PCSK1 PRKCE PIK3CA TEC SOS2 PLA2G6 COL3A1 EPO SOCS6 IGFBP4 RAB11FIP2 APLNR GRK2 IGFBP5 FSHR DOK1 AGT ADCY9 AGRP IGF1R
CAV1 EDN1 OXT RAB11A GCG MC3R SLC9A6 AGTR2 CNKSR1 CORIN PIK3R1 GHRL UCN2 SLC2A4 SLC9A3 PTPRJ ERBB3 NHERF2 RGS2 POMC INS

Pathway: peptide and protein hormone signaling pathway
Identifier: PW:0000467
Parent terms: is a hormone signaling pathway
Child terms with annotated genes: insulin signaling pathway (64); insulin-like growth factor signaling pathway (38); angiotensin signaling pathway (40); leptin system pathway (11); melanocortin system pathway (24); apelin signaling pathway (2); natriuretic peptide signaling pathway (6); vasopressin signaling pathway (22); corticotropin-releasing hormone signaling pathway (12); oxytocin signaling pathway (4); endothelin signaling pathway (65); altered peptide and protein hormone signaling pathway (10); ghrelin system pathway (2); growth hormone signaling pathway (2); adiponectin signaling pathway (3); somatostatin signaling pathway (7); orexin/hypocretin signaling pathway (5); glucagon signaling pathway (5); erythropoietin signaling pathway (34); luteinizing hormone signaling pathway (11); follicle-stimulating hormone signaling pathway (12); parathyroid hormone family signaling pathway (8)
